Pathway: Basal transcription factors - Tachysurus vachellii
KEGG pathway tvc03022
Organism: Tachysurus vachellii (Eukaryotes > Animals > Fishes > Siluriformes)
Genes are placed on KEGG's reference pathway by orthology. The organism may not use every step.
Class: Genetic Information Processing > Transcription

Genes:
  cdk7 (132855132): cyclin-dependent kinase 7 [K02202; EC 2.7.11.22, 2.7.11.23]
  tbp (132847424): transcription initiation factor TFIID TATA-box-binding protein [K03120]
  tbpl2 (132852154): transcription initiation factor TFIID TATA-box-binding protein [K03120]
  tbpl1 (132862579): transcription initiation factor TFIID TATA-box-binding protein [K03120]
  gtf2a1l (132841685): transcription initiation factor TFIIA large subunit [K03122]
  gtf2a1 (132843002): transcription initiation factor TFIIA large subunit [K03122]
  gtf2a2 (132841728): transcription initiation factor TFIIA small subunit [K03123]
  gtf2b (132858186): transcription initiation factor TFIIB [K03124]
  taf1 (132840629): transcription initiation factor TFIID subunit 1 isoform X1 [K03125; EC 2.3.1.48, 2.7.11.1]
  taf12 (132845739): transcription initiation factor TFIID subunit 12 [K03126]
  taf13 (132862385): transcription initiation factor TFIID subunit 13 [K03127]
  taf2 (132846477): transcription initiation factor TFIID subunit 2 [K03128]
  taf4 (132837782): transcription initiation factor TFIID subunit 4 [K03129]
  taf4b (132842347): transcription initiation factor TFIID subunit 4 [K03129]
  132851426: transcription initiation factor TFIID subunit 4 [K03129]
  taf4l (132855675): transcription initiation factor TFIID subunit 4 [K03129]
  taf5 (132839373): transcription initiation factor TFIID subunit 5 [K03130]
  taf5l (132839721): transcription initiation factor TFIID subunit 5 [K03130]
  taf6 (132841032): transcription initiation factor TFIID subunit 6 [K03131]
  taf6l (132848495): transcription initiation factor TFIID subunit 6 [K03131]
  taf7 (132855941): transcription initiation factor TFIID subunit 7 [K03132]
  taf10 (132853222): transcription initiation factor TFIID subunit 10 [K03134]
  taf11 (132862839): transcription initiation factor TFIID subunit 11 [K03135]
  gtf2e1 (132849936): transcription initiation factor TFIIE subunit alpha [K03136]
  gtf2e2 (132841877): transcription initiation factor TFIIE subunit beta [K03137]
  gtf2f1 (132860989): transcription initiation factor TFIIF subunit alpha [K03138]
  gtf2f2a (132839708): transcription initiation factor TFIIF subunit beta [K03139; EC 5.6.2.-]
  gtf2f2b (132850661): transcription initiation factor TFIIF subunit beta [K03139; EC 5.6.2.-]
  gtf2h1 (132857105): general transcription factor IIH subunit 1 [K03141]
  gtf2h2 (132854694): general transcription factor IIH subunit 2 [K03142]
  gtf2h3 (132855105): general transcription factor IIH subunit 3 [K03143]
  gtf2h4 (132842758): general transcription factor IIH subunit 4 [K03144]
  ccnh (132855346): cyclin-H [K06634]
  mnat1 (132846874): CDK-activating kinase assembly factor MAT1 [K10842]
  ercc3 (132844942): general transcription and DNA repair factor IIH helicase subunit XPB [K10843; EC 5.6.2.4]
  ercc2 (132858301): general transcription and DNA repair factor IIH helicase subunit XPD [K10844; EC 5.6.2.3]
  gtf2h5 (132842271): general transcription factor IIH subunit 5 [K10845]
  taf9 (132860190): transcription initiation factor TFIID subunit 9 [K14535]
  132862643: transcription initiation factor TFIID subunit 8 [K14649]
  taf3 (132858655): transcription initiation factor TFIID subunit 3 [K14650]
